Pathway: Glycerolipid metabolism - Hyphobacterium sp. CCMP332
KEGG pathway hyt00561
Organism: Hyphobacterium sp. CCMP332 (Prokaryotes > Bacteria > Alphaproteobacteria > Hyphobacterium)
Projected from a reference pathway through KEGG orthologs, so not all of it need apply to this organism.
Class: Metabolism > Lipid metabolism

## Reactions
1-Acyl-sn-glycerol 3-phosphate => Phosphatidate. Phosphatidate + CoA <=> 1-Acyl-sn-glycerol 3-phosphate + Acyl-CoA (R02241, EC 2.3.1.51). Catalysed by 1-acyl-sn-glycerol-3-phosphate acyltransferase: HXX25_00770, HXX25_03950.
UDP-glucose => UDP-6-sulfoquinovose. UDP-glucose + Sulfite <=> UDP-6-sulfoquinovose + H2O (R05775, EC 3.13.1.1). Catalysed by UDP-sulfoquinovose synthase: HXX25_00155, HXX25_09785.
Glycerol => sn-Glycerol 3-phosphate. ATP + Glycerol <=> ADP + sn-Glycerol 3-phosphate (R00847, EC 2.7.1.30). Catalysed by glycerol kinase: glpK (HXX25_13145).
Acyl phosphate + sn-Glycerol 3-phosphate => 1-Acyl-sn-glycerol 3-phosphate. Acyl phosphate + sn-Glycerol 3-phosphate <=> 1-Acyl-sn-glycerol 3-phosphate + Orthophosphate (R12241, EC 2.3.1.275). Catalysed by acyl phosphate:glycerol-3-phosphate acyltransferase: plsY (HXX25_05765).
Digalactosyl-diacylglycerol => 1,2-Diacyl-3-beta-D-galactosyl-sn-glycerol. Digalactosyl-diacylglycerol + H2O <=> 1,2-Diacyl-3-beta-D-galactosyl-sn-glycerol + D-Galactose (R04470, EC 3.2.1.22). Catalysed by alpha-galactosidase: HXX25_10320.
1,2-Diacyl-sn-glycerol => 1,2-Diacyl-3-alpha-D-glucosyl-sn-glycerol. UDP-glucose + 1,2-Diacyl-sn-glycerol <=> UDP + 1,2-Diacyl-3-alpha-D-glucosyl-sn-glycerol (R10850, EC 2.4.1.337). Catalysed by 1,2-diacylglycerol 3-alpha-glucosyltransferase/glucuronosyltransferase: HXX25_09185.
Acyl-[acyl-carrier protein] => Acyl phosphate. Acyl-[acyl-carrier protein] + Orthophosphate <=> Acyl phosphate + Acyl-carrier protein (R12240, EC 2.3.1.274). Catalysed by phosphate acyltransferase: plsX (HXX25_05110).
